Organism: Anaerovirgula multivorans. Proteins placed by automatic annotation (unreviewed entries).

Sub-pathway: D-xylulose 5-phosphate from L-arabinose (bacterial route)
Step 2 of 3: ribulokinase (EC 2.7.1.16). Genes: araB (SAMN05446037_1002326, A0A239AWV0), araB (SAMN05446037_101115, A0A239ETH3)
  L-ribulose + ATP = L-ribulose 5-phosphate + ADP + H(+) [RHEA:22072]
  D-ribulose + ATP = D-ribulose 5-phosphate + ADP + H(+) [RHEA:17601]

Pathway: L-arabinose degradation via L-ribulose (carbohydrate degradation) in Anaerovirgula multivorans.
